Secondary metabolism > terpenoids > methylerythritol phosphate (MEP) pathway > 1-deoxy-D-xylulose 5-phosphate synthase (DXS)
Oryza sativa ssp. indica, MapMan bin assignment (PLAZA 5.0)

Identifier: 9.1.2.2
Parent bin: Secondary metabolism > terpenoids > methylerythritol phosphate (MEP) pathway

Genes assigned to this bin (3):
- OsR498G0510821200.01
- OsR498G0713662100.01
- OsR498G0611608800.01
